Glycogen biosynthesis in Micromonospora arida

Class: Glycan biosynthesis. Proteins placed by automatic annotation (unreviewed entries).

Member: glucose-1-phosphate adenylyltransferase (EC 2.7.7.27). Genes: glgC (DLJ58_08235, A0A3N9XEZ3)
  alpha-D-glucose 1-phosphate + ATP + H(+) = ADP-alpha-D-glucose + diphosphate [RHEA:12120]
Other members. Genes: glgB (DLJ58_08275, A0A3N9XX90)
